# Virion - Ebolavirus, Lyssavirus and Morbillivirus - Bactrocera dorsalis (oriental fruit fly)
KEGG pathway bdr03265
Organism: Bactrocera dorsalis (oriental fruit fly) (Eukaryotes > Animals > Insects > Diptera)
Genes are placed on KEGG's reference pathway by orthology. The organism may not use every step.
Class: Genetic Information Processing > Information processing in viruses

Genes:
- Npc1b (105223015): NPC intracellular cholesterol transporter 1 homolog 1b [K12385]
- Npc1a (125775280): NPC intracellular cholesterol transporter 1-like [K12385]
- 105233589: NPC intracellular cholesterol transporter 1 [K12385]
- 125775472: perlucin-like isoform X1 [K10063]
- Fas2 (105234203): fasciclin-2 isoform X1 [K06491]
